Organism: Gulosibacter macacae. Proteins placed by automatic annotation (unreviewed entries).

Sub-pathway: heme O from protoheme
Step 1 of 1: heme o synthase (EC 2.5.1.141). Genes: ctaB (EG850_05275, A0A3P3W0W3)
  heme b + (2E,6E)-farnesyl diphosphate + H2O = Fe(II)-heme o + diphosphate [RHEA:28070]

Pathway: heme O biosynthesis (porphyrin-containing compound metabolism) in Gulosibacter macacae.
